Organism: Mycobacterium simulans. Proteins placed by automatic annotation (unreviewed entries).

Other members. Genes: pafA (MSIMFB_03281, A0A7Z7NBC2)

Pathway: protein pupylation (protein modification) in Mycobacterium simulans.
